CDP-diacylglycerol biosynthesis in Kribbella solani

Class: Phospholipid metabolism. Proteins placed by automatic annotation (unreviewed entries).

Sub-pathway: CDP-diacylglycerol from sn-glycerol 3-phosphate
Step 3 of 3: phosphatidate cytidylyltransferase (EC 2.7.7.41). Genes: HDA44_000430 (A0A841DHW8)
  a 1,2-diacyl-sn-glycero-3-phosphate + CTP + H(+) = a CDP-1,2-diacyl-sn-glycerol + diphosphate [RHEA:16229]
